alpha-Linolenic acid metabolism - Phragmites australis (common reed)
KEGG pathway paua00592
Organism: Phragmites australis (common reed) (Eukaryotes > Plants > Monocots > Grass family)
The steps and any description are KEGG's general ones. This genome's genes are matched to them by orthology.
Class: Metabolism > Lipid metabolism

[Jasmonic acid biosynthesis (module M00113, complete in this genome)]
1. (9Z,12Z,15Z)-Octadecatrienoic acid => 13(S)-HPOT. (9Z,12Z,15Z)-Octadecatrienoic acid + Oxygen <=> 13(S)-HPOT (R07869, EC 1.13.11.12). Catalysed by lipoxygenase: 133885232, 133887957, 133895465, 133898950, 133911728, 133916771, 133918553, 133924305, 133927035, 133930326, 133930348.
2. 13(S)-HPOT => (9Z,15Z)-(13S)-12,13-Epoxyoctadeca-9,11,15-trienoic acid. 13(S)-HPOT <=> (9Z,15Z)-(13S)-12,13-Epoxyoctadeca-9,11,15-trienoic acid + H2O (R07863, EC 4.2.1.92). Catalysed by hydroperoxide dehydratase: 133911946, 133913396, 133915336, 133916601, 133916602, 133917416.
3. (9Z,15Z)-(13S)-12,13-Epoxyoctadeca-9,11,15-trienoic acid <=> (9S,13S,15Z)-12-Oxophyto-10,15-dienoate (R03402, EC 5.3.99.6). Catalysed by allene oxide cyclase: 133912744.
4. (9S,13S,15Z)-12-Oxophyto-10,15-dienoate => (9S,13S,15Z)-12-Oxo-10,11-dihydrophyto-15-enoate. (9S,13S,15Z)-12-Oxo-10,11-dihydrophyto-15-enoate + NADP+ <=> (9S,13S,15Z)-12-Oxophyto-10,15-dienoate + NADPH + H+ (R03401, EC 1.3.1.42). Catalysed by 12-oxophytodienoic acid reductase: 133884660, 133895387, 133899270, 133921955, 133924286, 133924287, 133924288, 133926429, 133926430, 133926431, 133926432, 133929657.
5. (9S,13S,15Z)-12-Oxo-10,11-dihydrophyto-15-enoate => OPC8-CoA. Reaction R07887. No gene is listed for this step.
6. OPC8-CoA => trans-2-Enoyl-OPC8-CoA. OPC8-CoA + FAD <=> trans-2-Enoyl-OPC8-CoA + FADH2 (R07888, EC 1.3.3.6). Catalysed by acyl-CoA oxidase: 133883756, 133885206, 133886768, 133887034, 133926072, 133926781, 133928519, 133931044.
7. trans-2-Enoyl-OPC8-CoA => 3-Oxo-OPC8-CoA. 3-Hydroxy-OPC8-CoA <=> trans-2-Enoyl-OPC8-CoA + H2O (R07889, EC 4.2.1.17). Catalysed by enoyl-CoA hydratase/3-hydroxyacyl-CoA dehydrogenase: 133901050, 133911825, 133918778, 133918779, 133922291, 133928754. Alternatively: 3-Hydroxy-OPC8-CoA + NAD+ <=> 3-Oxo-OPC8-CoA + NADH + H+ (R07890, EC 1.1.1.211, 1.1.1.35). Catalysed by enoyl-CoA hydratase/3-hydroxyacyl-CoA dehydrogenase: 133901050, 133911825, 133918778, 133918779, 133922291, 133928754.
8. 3-Oxo-OPC8-CoA => OPC6-CoA. OPC6-CoA + Acetyl-CoA <=> CoA + 3-Oxo-OPC8-CoA (R07891, EC 2.3.1.16). Catalysed by acetyl-CoA acyltransferase 1: 133903518, 133907409, 133920102, 133920919.
9. OPC6-CoA => trans-2-Enoyl-OPC6-CoA. OPC6-CoA + FAD <=> trans-2-Enoyl-OPC6-CoA + FADH2 (R07892, EC 1.3.3.6). Catalysed by acyl-CoA oxidase: 133883756, 133885206, 133886768, 133887034, 133926072, 133926781, 133928519, 133931044.
10. trans-2-Enoyl-OPC6-CoA => 3-Oxo-OPC6-CoA. 3-Hydroxy-OPC6-CoA <=> trans-2-Enoyl-OPC6-CoA + H2O (R07893, EC 4.2.1.17). Catalysed by enoyl-CoA hydratase/3-hydroxyacyl-CoA dehydrogenase: 133901050, 133911825, 133918778, 133918779, 133922291, 133928754. Alternatively: 3-Hydroxy-OPC6-CoA + NAD+ <=> 3-Oxo-OPC6-CoA + NADH + H+ (R07894, EC 1.1.1.211, 1.1.1.35). Catalysed by enoyl-CoA hydratase/3-hydroxyacyl-CoA dehydrogenase: 133901050, 133911825, 133918778, 133918779, 133922291, 133928754.
11. 3-Oxo-OPC6-CoA => OPC4-CoA. OPC4-CoA + Acetyl-CoA <=> CoA + 3-Oxo-OPC6-CoA (R07895, EC 2.3.1.16). Catalysed by acetyl-CoA acyltransferase 1: 133903518, 133907409, 133920102, 133920919.
12. OPC4-CoA => trans-2-Enoyl-OPC4-CoA. OPC4-CoA + FAD <=> trans-2-Enoyl-OPC4-CoA + FADH2 (R07896, EC 1.3.3.6). Catalysed by acyl-CoA oxidase: 133883756, 133885206, 133886768, 133887034, 133926072, 133926781, 133928519, 133931044.
13. trans-2-Enoyl-OPC4-CoA => 3-Oxo-OPC4-CoA. 3-Hydroxy-OPC4-CoA <=> trans-2-Enoyl-OPC4-CoA + H2O (R07897, EC 4.2.1.17). Catalysed by enoyl-CoA hydratase/3-hydroxyacyl-CoA dehydrogenase: 133901050, 133911825, 133918778, 133918779, 133922291, 133928754. Alternatively: 3-Hydroxy-OPC4-CoA + NAD+ <=> 3-Oxo-OPC4-CoA + NADH + H+ (R07898, EC 1.1.1.211, 1.1.1.35). Catalysed by enoyl-CoA hydratase/3-hydroxyacyl-CoA dehydrogenase: 133901050, 133911825, 133918778, 133918779, 133922291, 133928754.
14. 3-Oxo-OPC4-CoA => (+)-7-Isojasmonic acid CoA. (+)-7-Isojasmonic acid CoA + Acetyl-CoA <=> CoA + 3-Oxo-OPC4-CoA (R07899, EC 2.3.1.16). Catalysed by acetyl-CoA acyltransferase 1: 133903518, 133907409, 133920102, 133920919.
15. (+)-7-Isojasmonic acid CoA => (+)-7-Isojasmonic acid. Reaction R07902. No gene is listed for this step.

[Further reactions]
* (9Z,12Z,15Z)-Octadecatrienoic acid => 9(S)-HPOT. (9Z,12Z,15Z)-Octadecatrienoic acid + Oxygen <=> 9(S)-HPOT (R07864, EC 1.13.11.12). Catalysed by lipoxygenase: 133885232, 133887957, 133895465, 133898950, 133911728, 133916771, 133918553, 133924305, 133927035, 133930326, 133930348.
* 9(S)-HPOT => 9,10-EOT. 9(S)-HPOT <=> 9,10-EOT + H2O (R07865, EC 4.2.1.92). Catalysed by hydroperoxide dehydratase: 133911946, 133913396, 133915336, 133916601, 133916602, 133917416.
* 3-Hexenal => 3-Hexenol. 3-Hexenal + NADH + H+ <=> 3-Hexenol + NAD+ (R10783, EC 1.1.1.1). Catalysed by alcohol dehydrogenase class-P: 133886260, 133886682, 133886684, 133900067, 133900068, 133907401, 133919388.
* 9-Hydroxy-12-oxo-10(E),15(Z)-octadecadienoic acid => 9-Hydroxy-12-oxo-15(Z)-octadecenoic acid. 9-Hydroxy-12-oxo-10(E),15(Z)-octadecadienoic acid + NADPH + H+ <=> 9-Hydroxy-12-oxo-15(Z)-octadecenoic acid + NADP+ (R12141, EC 1.3.1.-). Catalysed by chloroplastic oxoene reductase: 133897630, 133924053.
* (-)-Jasmonic acid => Methyl jasmonate. S-Adenosyl-L-methionine + (-)-Jasmonic acid <=> S-Adenosyl-L-homocysteine + Methyl jasmonate (R05759, EC 2.1.1.141). Catalysed by jasmonate O-methyltransferase: 133917905.
* Phosphatidylcholine => (9Z,12Z,15Z)-Octadecatrienoic acid. Phosphatidylcholine + H2O <=> 1-Acyl-sn-glycero-3-phosphocholine + (9Z,12Z,15Z)-Octadecatrienoic acid (R07859, EC 3.1.1.4). Catalysed by secretory phospholipase A2: 133915625; TAG lipase / steryl ester hydrolase / phospholipase A2 / LPA acyltransferase: 133908800, 133915178.
* Phosphatidylcholine => (9Z,12Z,15Z)-Octadecatrienoic acid. Phosphatidylcholine + H2O <=> 2-Acyl-sn-glycero-3-phosphocholine + (9Z,12Z,15Z)-Octadecatrienoic acid (R07860, EC 3.1.1.32). Catalysed by phospholipase A1: 133887256, 133906804; phospholipase A1: 133887905, 133901561.

[Modules complete in this genome]
* Jasmonic acid biosynthesis (M00113)
